GMP biosynthesis in Epilithonimonas xixisoli

Class: Purine metabolism. Proteins placed by automatic annotation (unreviewed entries).

Sub-pathway: GMP from XMP (L-Gln route)
Step 1 of 1: GMP synthase (glutamine-hydrolyzing) (EC 6.3.5.2). Genes: guaA (B0I22_3195, A0A4R8IDH3)
  XMP + L-glutamine + ATP + H2O = GMP + L-glutamate + AMP + diphosphate + 2 H(+) [RHEA:11680]
